Fatty Acid Degradation in Marinobacter subterrani JG233
Subsystem of EMBL GEMs Marinobacter subterrani JG233, a genome-scale metabolic model of Marinobacter subterrani JG233. It holds 3 reactions and 5 genes.
The model file names no subsystems; reactions are grouped by the subsystem or pathway that their identifiers have in BiGG, VMH, KEGG or MetaCyc, so a group may be only a fragment of its pathway.

reaction | equation | compartment | EC | gene rule | PMID
ACOAD1: Acyl-CoA dehydrogenase (butanoyl-CoA) | Crotonoyl-CoA + H+ + Nicotinamide adenine dinucleotide - reduced -> Butanoyl-CoA + Nicotinamide adenine dinucleotide | cytosol | 1.3.99.2 | WP_048495211.1 | -
ACOAD2: Acyl-CoA dehydrogenase (hexanoyl-CoA) | H+ + Trans-Hex-2-enoyl-CoA + Nicotinamide adenine dinucleotide - reduced -> Hexanoyl-CoA (n-C6:0CoA) + Nicotinamide adenine dinucleotide | cytosol | 1.3.1.44 | WP_048495211.1 or WP_048496768.1 | -
FACOAL140: Fatty acid  CoA ligase  tetradecanoate | ATP + Coenzyme A + Tetradecanoate (n-C14:0) -> AMP + Diphosphate + Tetradecanoyl-CoA (n-C14:0CoA) | cytosol | - | WP_048495573.1 or WP_048497377.1 or WP_082146436.1 | -